A KEGG organism pathway
Organism: Deinococcus sp. AJ005 (Prokaryotes > Bacteria > Deinococcota > Deinococcus)
Projected from a reference pathway through KEGG orthologs, so not all of it need apply to this organism.

## Reactions
- Riboflavin => FMN. ATP + Riboflavin <=> ADP + FMN (R00549, EC 2.7.1.26). Catalysed by riboflavin kinase / FMN adenylyltransferase: ribF (DAAJ005_07520).
- FMN => FAD. ATP + FMN <=> Diphosphate + FAD (R00161, EC 2.7.7.2). Catalysed by riboflavin kinase / FMN adenylyltransferase: ribF.
- FMN => Riboflavin. FMN + H2O <=> Riboflavin + Orthophosphate (R00548, EC 3.1.3.2). Catalysed by tartrate-resistant acid phosphatase type 5: DAAJ005_16555.
- Dimethylallyl phosphate + Reduced FMN => Prenylated FMNH2. Dimethylallyl phosphate + Reduced FMN <=> Prenylated FMNH2 + Orthophosphate (R11225, EC 2.5.1.129). Catalysed by flavin prenyltransferase: DAAJ005_12300.
- Dimethylallyl diphosphate => Dimethylallyl phosphate. Dimethylallyl diphosphate + H2O <=> Dimethylallyl phosphate + Orthophosphate (R12896, EC 3.6.1.-). Catalysed by ADP-ribose diphosphatase: DAAJ005_07525, DAAJ005_16755.

Name of this pathway: Riboflavin metabolism - Deinococcus sp. AJ005
KEGG pathway dein00740
Class: Metabolism > Metabolism of cofactors and vitamins
